Histidine metabolism - Moraxella canis
KEGG pathway mcah00340
Organism: Moraxella canis (Prokaryotes > Bacteria > other Gammaproteobacteria > Moraxella)
Derived from the reference map by orthology, which does not show that the pathway is active here.
Only part of this genome's gene assignments is listed here.
Class: Metabolism > Amino acid metabolism

Histidine biosynthesis, PRPP => histidine (module M00026, complete in this genome)
1) 5-Phospho-alpha-D-ribose 1-diphosphate <=> 1-(5-Phospho-D-ribosyl)-ATP. 1-(5-Phospho-D-ribosyl)-ATP + Diphosphate <=> ATP + 5-Phospho-alpha-D-ribose 1-diphosphate (R01071, EC 2.4.2.17). Catalysed by ATP phosphoribosyltransferase: hisG (U0021_04125).
2) 1-(5-Phospho-D-ribosyl)-ATP => Phosphoribosyl-AMP. 1-(5-Phospho-D-ribosyl)-ATP + H2O <=> Phosphoribosyl-AMP + Diphosphate (R04035, EC 3.6.1.31). Catalysed by phosphoribosyl-AMP cyclohydrolase / phosphoribosyl-ATP pyrophosphohydrolase: hisIE (U0021_05585).
3) Phosphoribosyl-AMP => 5-(5-Phospho-D-ribosylaminoformimino)-1-(5-phosphoribosyl)-imidazole-4-carboxamide. Phosphoribosyl-AMP + H2O <=> 5-(5-Phospho-D-ribosylaminoformimino)-1-(5-phosphoribosyl)-imidazole-4-carboxamide (R04037, EC 3.5.4.19). Catalysed by phosphoribosyl-AMP cyclohydrolase / phosphoribosyl-ATP pyrophosphohydrolase: hisIE.
4) 5-(5-Phospho-D-ribosylaminoformimino)-1-(5-phosphoribosyl)-imidazole-4-carboxamide <=> N-(5'-Phospho-D-1'-ribulosylformimino)-5-amino-1-(5''-phospho-D-ribosyl)-4-imidazolecarboxamide (R04640, EC 5.3.1.16). Catalysed by phosphoribosylformimino-5-aminoimidazole carboxamide ribotide isomerase: hisA (U0021_02800).
5) N-(5'-Phospho-D-1'-ribulosylformimino)-5-amino-1-(5''-phospho-D-ribosyl)-4-imidazolecarboxamide => D-erythro-1-(Imidazol-4-yl)glycerol 3-phosphate. N-(5'-Phospho-D-1'-ribulosylformimino)-5-amino-1-(5''-phospho-D-ribosyl)-4-imidazolecarboxamide + L-Glutamine <=> D-erythro-1-(Imidazol-4-yl)glycerol 3-phosphate + 1-(5'-Phosphoribosyl)-5-amino-4-imidazolecarboxamide + L-Glutamate (R04558, EC 4.3.2.10). Catalysed by imidazole glycerol-phosphate synthase subunit HisF: hisF (U0021_04295); imidazole glycerol-phosphate synthase subunit HisH: hisH (U0021_04620).
6) D-erythro-1-(Imidazol-4-yl)glycerol 3-phosphate => 3-(Imidazol-4-yl)-2-oxopropyl phosphate. D-erythro-1-(Imidazol-4-yl)glycerol 3-phosphate <=> 3-(Imidazol-4-yl)-2-oxopropyl phosphate + H2O (R03457, EC 4.2.1.19). Catalysed by imidazoleglycerol-phosphate dehydratase: hisB (U0021_04615).
7) 3-(Imidazol-4-yl)-2-oxopropyl phosphate <=> L-Histidinol phosphate. L-Histidinol phosphate + 2-Oxoglutarate <=> 3-(Imidazol-4-yl)-2-oxopropyl phosphate + L-Glutamate (R03243, EC 2.6.1.9). Catalysed by histidinol-phosphate aminotransferase: hisC (U0021_04110).
8) L-Histidinol phosphate => L-Histidinol. Reaction R03013.
9) L-Histidinol => L-Histidinal. L-Histidinol + NAD+ <=> L-Histidinal + NADH + H+ (R03012, EC 1.1.1.23). Catalysed by histidinol dehydrogenase: hisD (U0021_04115).
10) L-Histidinal => L-Histidine. L-Histidinal + H2O + NAD+ <=> L-Histidine + NADH + H+ (R01163, EC 1.1.1.23). Catalysed by histidinol dehydrogenase: hisD.

Histidine degradation, histidine => N-formiminoglutamate => glutamate (module M00045, complete in this genome)
1) L-Histidine => Urocanate. L-Histidine <=> Urocanate + Ammonia (R01168, EC 4.3.1.3). Catalysed by histidine ammonia-lyase: hutH (U0021_07025).
2) Urocanate => 4-Imidazolone-5-propanoate. 4-Imidazolone-5-propanoate <=> Urocanate + H2O (R02914, EC 4.2.1.49). Catalysed by urocanate hydratase: hutU (U0021_07015).
3) 4-Imidazolone-5-propanoate => N-Formimino-L-glutamate. 4-Imidazolone-5-propanoate + H2O <=> N-Formimino-L-glutamate (R02288, EC 3.5.2.7). Catalysed by imidazolonepropionase: hutI (U0021_07035).
4) N-Formimino-L-glutamate => N-Formyl-L-glutamate. Reaction R02286.
5) N-Formyl-L-glutamate => L-Glutamate. Reaction R00525.
- Alternative to steps 4-5: N-Formimino-L-glutamate => L-Glutamate. N-Formimino-L-glutamate + H2O <=> L-Glutamate + Formamide (R02285, EC 3.5.3.8). Catalysed by formiminoglutamase: hutG (U0021_07030).

Further reactions
- L-Glutamate + L-Cysteine => gamma-L-Glutamyl-L-cysteine. ATP + L-Glutamate + L-Cysteine <=> ADP + Orthophosphate + gamma-L-Glutamyl-L-cysteine (R00894, EC 6.3.2.2). Catalysed by glutamate---cysteine ligase: gshA (U0021_05105).
- Imidazole-4-acetaldehyde => Imidazole-4-acetate. Imidazole-4-acetaldehyde + NAD+ + H2O <=> Imidazole-4-acetate + NADH + H+ (R04065, EC 1.2.1.3). Catalysed by aldehyde dehydrogenase (NAD+): U0021_09125.

Modules complete in this genome
- Histidine biosynthesis, PRPP => histidine (M00026)
- Histidine degradation, histidine => N-formiminoglutamate => glutamate (M00045)
